Plant polysaccharide degradation in Enterococcus gallinarum ERR2221342
Subsystem of AGORA2 Enterococcus gallinarum ERR2221342, a genome-scale metabolic model of Enterococcus gallinarum ERR2221342, version 2.01. It holds 6 reactions and 5 genes.

1. arabinotriose arabinosidase, EC 3.2.1.55
   Arabinotriose + 2 H2O => 3 L-arabinose  (extracellular space)
   Genes: ERR2221342.contigs.RAST.CDS.3070 or ERR2221342.contigs.RAST.CDS.3276

2. a-galactosidase (stachyose), EC 3.2.1.22
   H2O + Stachyose <=> D-Galactose + Raffinose  (cytosol)
   Genes: ERR2221342.contigs.RAST.CDS.1145 or ERR2221342.contigs.RAST.CDS.1210

3. Raffinose galactohydrolase, EC 3.2.1.22
   H2O + Raffinose => D-Galactose + Sucrose  (cytosol)
   Genes: ERR2221342.contigs.RAST.CDS.1210 or ERR2221342.contigs.RAST.CDS.1145

4. sucrose hydrolyzing enzyme, EC 3.2.1.26
   H2O + Sucrose => D-Fructose + D-glucose  (cytosol)

5. raffinose hydrolyzing enzyme, EC 3.2.1.26
   H2O + Raffinose => D-Fructose + Melibiose  (cytosol)
   Genes: ERR2221342.contigs.RAST.CDS.1110

6. a-galactosidase (melibiose), EC 3.2.1.22
   H2O + Melibiose => D-Galactose + D-glucose  (cytosol)
   Genes: ERR2221342.contigs.RAST.CDS.1145 or ERR2221342.contigs.RAST.CDS.1210